Organism: Oceanobacillus zhaokaii. Proteins placed by automatic annotation (unreviewed entries).

Member: galactokinase (EC 2.7.1.6). Genes: galK (CUC15_16925, A0A345PKI4)
  alpha-D-galactose + ATP = alpha-D-galactose 1-phosphate + ADP + H(+) [RHEA:13553]
Member: UDP-glucose--hexose-1-phosphate uridylyltransferase (EC 2.7.7.12). Genes: galT (CUC15_16935, A0A345PKI6)
  alpha-D-galactose 1-phosphate + UDP-alpha-D-glucose = alpha-D-glucose 1-phosphate + UDP-alpha-D-galactose [RHEA:13989]
Member: UDP-glucose 4-epimerase (EC 5.1.3.2). Genes: galE (CUC15_16930, A0A345PKI5), galE (CUC15_18325, A0A345PLA1)
  UDP-alpha-D-glucose = UDP-alpha-D-galactose [RHEA:22168]

Pathway: galactose metabolism (carbohydrate metabolism) in Oceanobacillus zhaokaii.
